One subsystem of EMBL GEMs Alkalibacillus haloalkaliphilus C5, a genome-scale metabolic model of Alkalibacillus haloalkaliphilus C5: 5 reactions and 1 gene.
The model file names no subsystems; reactions are grouped by the subsystem or pathway that their identifiers have in BiGG, VMH, KEGG or MetaCyc, so a group may be only a fragment of its pathway.

reaction | equation | compartment | EC | gene rule | PMID
4 hydroxybenzoate NADPHoxygen oxidoreductase  3 hydroxylating | 4-Hydroxybenzoate + H+ + NADPH + O2 -> H2O + NADP+ + 3,4-Dihydroxybenzoate | cytosol | 1.14.13.33 | - | -
Protocatechuate 3 4 dioxygenase | O2 + 3,4-Dihydroxybenzoate -> 2 H+ + Cis,cis-Butadiene-1,2,4-tricarboxylate | cytosol | 1.13.11.3 | - | -
MUCCY kt | H+ + Cis,cis-Butadiene-1,2,4-tricarboxylate -> 4-Carboxymuconolactone | cytosol | 5.5.1.2 | - | -
3-oxoadipate enol-lactone hydrolase | H2O + 5-Oxo-4,5-dihydrofuran-2-acetate -> H+ + 3-Oxoadipate | cytosol | 3.1.1.24 | WP_017187063.1 | -
3-oxoadipate CoA-transferase | Succinyl-CoA + 3-Oxoadipate -> 3-Oxoadipyl-CoA + Succinate | cytosol | 2.8.3.6 | - | -

Subsystem: Aromatic Compounds Degradation, B Ketoadipate pathway